A KEGG organism pathway
Organism: Kwoniella newhampshirensis (Eukaryotes > Fungi > Basidiomycetes > Tremellomycetes)
Derived from the reference map by orthology, which does not show that the pathway is active here.

Reaction sequence 1:
Step 1: L-Glutamate => gamma-L-Glutamyl-L-cysteine. ATP + L-Glutamate + L-Cysteine <=> ADP + Orthophosphate + gamma-L-Glutamyl-L-cysteine (R00894, EC 6.3.2.2). Catalysed by glutamate---cysteine ligase catalytic subunit: IAR55_003114 (92180372).
Step 2: gamma-L-Glutamyl-L-cysteine => Glutathione. ATP + gamma-L-Glutamyl-L-cysteine + Glycine <=> ADP + Orthophosphate + Glutathione (R00497, EC 6.3.2.3). Catalysed by glutathione synthase: IAR55_004710 (92181968).

Further reactions:
- 5-Oxoproline => L-Glutamate. ATP + 5-Oxoproline + 2 H2O <=> ADP + Orthophosphate + L-Glutamate (R00251, EC 3.5.2.9). Catalysed by 5-oxoprolinase (ATP-hydrolysing): IAR55_000031 (92177291), IAR55_001225 (92178484), IAR55_001996 (92179255), IAR55_004203 (92181461), IAR55_006644 (92183902).
- NADPH + Glutathione disulfide => NADP+ + Glutathione. 2 Glutathione + NADP+ <=> Glutathione disulfide + NADPH + H+ (R00115, EC 1.8.1.7). Catalysed by glutathione reductase (NADPH): IAR55_004854 (92182112).
- Glutathione => Cys-Gly + L-Glutamate. Glutathione + H2O <=> Cys-Gly + L-Glutamate (R00494, EC 3.4.19.13). Catalysed by gamma-glutamyltranspeptidase / glutathione hydrolase: IAR55_001043 (92178302), IAR55_004138 (92181396), IAR55_005519 (92182777), IAR55_006638 (92183896); gamma-glutamyltranspeptidase / glutathione hydrolase / leukotriene-C4 hydrolase: IAR55_005842 (92183100).
- Cys-Gly => Glycine + L-Cysteine. Cys-Gly + H2O <=> L-Cysteine + Glycine (R00899, EC 3.4.13.-). Catalysed by Cys-Gly metallodipeptidase DUG1: IAR55_001644 (92178903).
- Glutathione + L-Amino acid => (5-L-Glutamyl)-L-amino acid + Cys-Gly. Glutathione + L-Amino acid <=> Cys-Gly + (5-L-Glutamyl)-L-amino acid (R01262, EC 2.3.2.2). Catalysed by gamma-glutamyltranspeptidase / glutathione hydrolase: IAR55_001043, IAR55_004138, IAR55_005519, IAR55_006638; gamma-glutamyltranspeptidase / glutathione hydrolase / leukotriene-C4 hydrolase: IAR55_005842.
- R-S-Glutathione => R-S-Cysteinylglycine + L-Glutamate. R-S-Glutathione + H2O <=> R-S-Cysteinylglycine + L-Glutamate (R03916, EC 2.3.2.2). Catalysed by gamma-glutamyltranspeptidase / glutathione hydrolase: IAR55_001043, IAR55_004138, IAR55_005519, IAR55_006638; gamma-glutamyltranspeptidase / glutathione hydrolase / leukotriene-C4 hydrolase: IAR55_005842.
- R-S-Cysteinylglycine => S-Substituted L-cysteine + Glycine. R-S-Cysteinylglycine + H2O <=> S-Substituted L-cysteine + Glycine (R04951, EC 3.4.13.-). Catalysed by Cys-Gly metallodipeptidase DUG1: IAR55_001644.
- Glutathione <=> Cys-Gly + 5-Oxoproline (R11861, EC 4.3.2.7). Catalysed by glutathione-specific gamma-glutamylcyclotransferase: IAR55_002018 (92179277).
- Glutathione => Glutathione disulfide. 2 Glutathione + ROOH <=> Glutathione disulfide + H2O + ROH (R12578, EC 1.11.1.27). Catalysed by glutaredoxin/glutathione-dependent peroxiredoxin: IAR55_006306 (92183564).
- Tryparedoxin => Tryparedoxin disulfide. 2'-Deoxyribonucleoside diphosphate + Tryparedoxin disulfide + H2O <=> Ribonucleoside diphosphate + Tryparedoxin (R08363, EC 1.17.4.1). Catalysed by ribonucleoside-diphosphate reductase subunit M1: IAR55_003495 (92180753); ribonucleoside-diphosphate reductase subunit M2: IAR55_004712 (92181970), IAR55_006080 (92183338).
- Trypanothione => Trypanothione disulfide. 2'-Deoxyribonucleoside diphosphate + Trypanothione disulfide + H2O <=> Ribonucleoside diphosphate + Trypanothione (R08364, EC 1.17.4.1). Catalysed by ribonucleoside-diphosphate reductase subunit M1: IAR55_003495; ribonucleoside-diphosphate reductase subunit M2: IAR55_004712, IAR55_006080.
- NADP+ => NADPH. Isocitrate + NADP+ <=> 2-Oxoglutarate + CO2 + NADPH + H+ (R00267, EC 1.1.1.42). Catalysed by isocitrate dehydrogenase: IAR55_000230 (92177490).
- NADP+ => NADPH. 6-Phospho-D-gluconate + NADP+ <=> D-Ribulose 5-phosphate + CO2 + NADPH + H+ (R01528, EC 1.1.1.44). Catalysed by 6-phosphogluconate dehydrogenase: IAR55_001213 (92178472), IAR55_006228 (92183486).
- NADP+ => NADPH. beta-D-Glucose 6-phosphate + NADP+ <=> D-Glucono-1,5-lactone 6-phosphate + NADPH + H+ (R02736, EC 1.1.1.363, 1.1.1.49). Catalysed by glucose-6-phosphate 1-dehydrogenase: IAR55_003471 (92180729).
- L-Ornithine => Putrescine. L-Ornithine <=> Putrescine + CO2 (R00670, EC 4.1.1.17). Catalysed by ornithine decarboxylase: IAR55_001025 (92178284).
- Putrescine => Spermidine. S-Adenosylmethioninamine + Putrescine <=> 5'-Methylthioadenosine + Spermidine (R01920, EC 2.5.1.16). Catalysed by spermidine synthase / saccharopine dehydrogenase (NADP+, L-glutamate-forming): IAR55_003333 (92180591).
- Cadaverine => Aminopropylcadaverine. S-Adenosylmethioninamine + Cadaverine <=> 5'-Methylthioadenosine + Aminopropylcadaverine (R08359, EC 2.5.1.16). Catalysed by spermidine synthase / saccharopine dehydrogenase (NADP+, L-glutamate-forming): IAR55_003333.

The pathway described above: Glutathione metabolism - Kwoniella newhampshirensis
KEGG pathway kne00480
Class: Metabolism > Metabolism of other amino acids
